Ocrl
Organism: Mus musculus (translated from human by orthology)
Evidence: text mining, prediction, high-throughput screens or automatic expansion of pathway diagrams; not curated as such by hand
Identifier: Q6NVF0
Protein name: Inositol polyphosphate 5-phosphatase OCRL

Text-mined or predicted regulation:
Zfx (Zinc finger X-chromosomal protein) induces transcription of Ocrl [ExTRI; PMID 22956184]
Transcription factors without a cited paper, each regulates transcription of Ocrl: Cebpa, Ctcf, E2f4, Fos, Gata2, Stat1 [PAZAR, DoRothEA confidence D]; Foxj2 [ReMap, DoRothEA confidence D]